Phytohormone action > signalling peptides > NCRP (non-cysteine-rich-peptide) category > GLV/RGF/CLEL-peptide activity > RGF-peptide receptor (RGFR)
Setaria viridis, MapMan bin assignment (PLAZA 5.0)

Identifier: 11.10.1.8.2
Parent bin: Phytohormone action > signalling peptides > NCRP (non-cysteine-rich-peptide) category > GLV/RGF/CLEL-peptide activity

Genes assigned to this bin (6):
LOC117859225, LOC117859979, LOC117842488, LOC117854181, LOC117862705, LOC117848361
